Organism: Homo sapiens

Components:
ZNF320 (Zinc finger protein 320, UniProt A2RRD8)
ZNF316 (Zinc finger protein 316, UniProt A6NFI3)
ZNF724 (Zinc finger protein 724, UniProt A8MTY0)
ZNF195 (Zinc finger protein 195, UniProt O14628)
TRIM24 (Transcription intermediary factor 1-alpha, UniProt O15164)
ZNF253 (Zinc finger protein 253, UniProt O75346)
ZNF324 (Zinc finger protein 324A, UniProt O75467)
ZNF44 (Zinc finger protein 44, UniProt P15621)
ZNF708 (Zinc finger protein 708, UniProt P17019)
ZNF8 (Zinc finger protein 8, UniProt P17098)
ZNF136 (Zinc finger protein 136, UniProt P52737)
ZNF445 (Zinc finger protein 445, UniProt P59923)
ZNF92 (Zinc finger protein 92, UniProt Q03936)
TRIM28 (Transcription intermediary factor 1-beta, UniProt Q13263)
ZNF211 (Zinc finger protein 211, UniProt Q13398)
ZNF460 (Zinc finger protein 460, UniProt Q14592)
ZNF273 (Zinc finger protein 273, UniProt Q14593)
ZNF77 (Zinc finger protein 77, UniProt Q15935)
ZNF284 (Zinc finger protein 284, UniProt Q2VY69)
ZNF791 (Zinc finger protein 791, UniProt Q3KP31)
ZNF528 (Zinc finger protein 528, UniProt Q3MIS6)
ZNF718 (Zinc finger protein 718, UniProt Q3SXZ3)
ZNF311 (Zinc finger protein 311, UniProt Q5JNZ3)
ZNF324B (Zinc finger protein 324B, UniProt Q6AW86)
ZNF813 (Zinc finger protein 813, UniProt Q6ZN06)
ZNF620 (Zinc finger protein 620, UniProt Q6ZNG0)
ZNF621 (Zinc finger protein 621, UniProt Q6ZSS3)
ZNF765 (Zinc finger protein 765, UniProt Q7L2R6)
ZNF627 (Zinc finger protein 627, UniProt Q7L945)
ZNF595 (Zinc finger protein 595, UniProt Q8IYB9)
ZNF100 (Zinc finger protein 100, UniProt Q8IYN0)
ZNF480 (Zinc finger protein 480, UniProt Q8WV37)
ZNF669 (Zinc finger protein 669, UniProt Q96BR6)
VWCE (von Willebrand factor C and EGF domain-containing protein, UniProt Q96DN2)
ZNF764 (Zinc finger protein 764, UniProt Q96H86)
ZNF333 (Zinc finger protein 333, UniProt Q96JL9)
GJD4 (Gap junction delta-4 protein, UniProt Q96KN9)
ZNF714 (Zinc finger protein 714, UniProt Q96N38)
ZNF747 (Zinc finger protein 747, UniProt Q9BV97)
ZNF416 (Zinc finger protein 416, UniProt Q9BWM5)
SMARCAD1 (SWI/SNF-related matrix-associated actin-dependent regulator of chromatin subfamily A containing DEAD/H box 1, UniProt Q9H4L7)
ZNF696 (Zinc finger protein 696, UniProt Q9H7X3)
ZNF430 (Zinc finger protein 430, UniProt Q9H8G1)
ZNF408 (Zinc finger protein 408, UniProt Q9H9D4)
TRIM39 (E3 ubiquitin-protein ligase TRIM39, UniProt Q9HCM9)
ZNF302 (Zinc finger protein 302, UniProt Q9NR11)
RBAK (RB-associated KRAB zinc finger protein, UniProt Q9NYW8)
ZNF624 (Zinc finger protein 624, UniProt Q9P2J8)
ZNF391 (Zinc finger protein 391, UniProt Q9UJN7)
ZNF223 (Zinc finger protein 223, UniProt Q9UK11)
TRIM33 (E3 ubiquitin-protein ligase TRIM33, UniProt Q9UPN9)

hu.MAP: huMAP3_13566.1
Evidence: machine learning method evidence used in automatic assertion (ECO:0008004)

Complex: Predicted complex GJD4-RBAK-SMARCAD1-TRIM24 and others
Complex Portal accession: CPX-24852